Organism: Alishewanella agri BL06. Proteins placed by automatic annotation (unreviewed entries).

Sub-pathway: 2-oxobutanoate from L-threonine
Step 1 of 1: threonine ammonia-lyase (EC 4.3.1.19). Genes: ilvA (AGRI_10221, I9P108)
  L-threonine = 2-oxobutanoate + NH4(+) [RHEA:22108]

Sub-pathway: L-isoleucine from 2-oxobutanoate
Step 1 of 4: acetolactate synthase (EC 2.2.1.6). Genes: ilvH (AGRI_10166, I8U5G7), AGRI_10161 (I9DR92), AGRI_10236 (I9DRA6)
  2 pyruvate + H(+) = (2S)-2-acetolactate + CO2 [RHEA:25249]
Step 2 of 4: ketol-acid reductoisomerase (NADP(+)) (EC 1.1.1.86); ketol-acid reductoisomerase [NAD(P)(+)] (EC 1.1.1.383). Genes: ilvC (AGRI_08725, I9P1Q3)
  (2R)-2,3-dihydroxy-3-methylbutanoate + NADP(+) = (2S)-2-acetolactate + NADPH + H(+) [RHEA:22068]
  (2R,3R)-2,3-dihydroxy-3-methylpentanoate + NADP(+) = (S)-2-ethyl-2-hydroxy-3-oxobutanoate + NADPH + H(+) [RHEA:13493]
Step 3 of 4: dihydroxy-acid dehydratase (EC 4.2.1.9). Genes: ilvD (AGRI_10226, I8U9B9)
  (2R,3R)-2,3-dihydroxy-3-methylpentanoate = (S)-3-methyl-2-oxopentanoate + H2O [RHEA:27694]
  (2R)-2,3-dihydroxy-3-methylbutanoate = 3-methyl-2-oxobutanoate + H2O [RHEA:24809]
Step 4 of 4: branched-chain-amino-acid transaminase (EC 2.6.1.42). Genes: AGRI_12271 (I8U7L1)
  L-isoleucine + 2-oxoglutarate = (S)-3-methyl-2-oxopentanoate + L-glutamate [RHEA:24801]
  L-valine + 2-oxoglutarate = 3-methyl-2-oxobutanoate + L-glutamate [RHEA:24813]
  L-leucine + 2-oxoglutarate = 4-methyl-2-oxopentanoate + L-glutamate [RHEA:18321]

Pathway: L-isoleucine biosynthesis (amino-acid biosynthesis) in Alishewanella agri BL06.
